One subsystem of Path2Models BMID000000141663, a genome-scale metabolic model of Cronobacter turicensis (strain DSM 18703 / LMG 23827 / z3032): 14 reactions and 24 genes.
The model assigns no subsystems; reactions are grouped by the KEGG pathway of their KEGG reaction, so a group may be only a fragment of its pathway. Arrows are two-way because the pipeline did not curate directions.

- H(+) + UDP-N-acetylmuramoyl-L-alanyl-D-glutamyl-6-carboxy-L-lysyl-D-alanyl-D-alanine + ADP + phosphate <=> UDP-N-acetylmuramoyl-L-alanyl-D-gamma-glutamyl-meso-2,6-diaminoheptanedioate(4-) + ATP + D-alanyl-D-alanine in the intracellular. UDP-N-acetylmuramoyl-L-alanyl-D-glutamyl-meso-2,6-diaminoheptanedioate:D-alanyl-D-alanine ligase(ADP-forming) (EC 6.3.2.10, 6.3.2.15), encoded by CTU_07190 or MetaCyc_GI0P_753_MONOMER.
- H(+) + D-alanyl-D-alanine + ADP + phosphate <=> 2 D-alanine zwitterion + ATP in the intracellular. D-alanine:D-alanine ligase (ADP-forming) (EC 6.3.2.4), encoded by CTU_07250 or CTU_09540 or MetaCyc_GI0P_759_MONOMER or MetaCyc_GI0P_996_MONOMER.
- H(+) + ADP + UDP-N-acetyl-alpha-D-muramoyl-L-alanyl-gamma-D-glutamyl-L-lysyl-D-alanyl-D-alanine + phosphate <=> ATP + D-alanyl-D-alanine + UDP-N-acetylmuramoyl-L-alanyl-D-gamma-glutamyl-L-lysine(3-) in the intracellular. UDP-N-acetylmuramoyl-L-alanyl-D-glutamyl-L-lysine:alanyl-D-alanine ligase (ADP-forming) (EC 6.3.2.10), encoded by CTU_07190.
- H(+) + UDP-N-acetylmuramoyl-L-alanyl-D-gamma-glutamyl-meso-2,6-diaminoheptanedioate(4-) + ADP + phosphate <=> ATP + meso-2,6-diaminopimelic acid dizwitterion + UDP-N-acetylmuramoyl-L-alanyl-D-glutamate(4-) in the intracellular. UDP-N-acetylmuramoyl-L-alanyl-D-glutamate:(L)-meso-2,6-diaminoheptanedioate gamma-ligase (ADP-forming) (EC 6.3.2.13), encoded by CTU_07180 or MetaCyc_GI0P_752_MONOMER.
- H(+) + ADP + phosphate + UDP-N-acetylmuramoyl-L-alanyl-D-glutamate(4-) <=> UDP-N-acetylmuramoyl-L-alaninate(3-) + ATP + D-glutamate in the intracellular. UDP-N-acetylmuramoyl-L-alanine:D-glutamate ligase(ADP-forming) (EC 6.3.2.9), encoded by CTU_07210 or MetaCyc_GI0P_755_MONOMER.
- H(+) + UDP-N-acetylmuramoyl-L-alaninate(3-) + ADP + phosphate <=> ATP + L-alanine zwitterion + UDP-N-acetyl-alpha-D-muramate in the intracellular. UDP-N-acetylmuramate:L-alanine ligase (ADP-forming) (EC 6.3.2.8), encoded by CTU_07240 or MetaCyc_GI0P_758_MONOMER.
- H(+) + NADH(2-) + UDP-N-acetyl-3-O-(1-carboxylatovinyl)-alpha-D-glucosamine <=> UDP-N-acetyl-alpha-D-muramate + NAD(+) in the intracellular. UDP-N-acetylmuramate:NADP+ oxidoreductase (EC 1.1.1.158), encoded by CTU_02820.
- H(+) + UDP-N-acetyl-3-O-(1-carboxylatovinyl)-alpha-D-glucosamine + NADPH <=> NADP(+) + UDP-N-acetyl-alpha-D-muramate in the intracellular. UDP-N-acetylmuramate:NADP+ oxidoreductase (EC 1.1.1.158), encoded by CTU_02820 or MetaCyc_GI0P_298_MONOMER.
- H2O + Undecaprenyl diphosphate <=> H(+) + ditrans,octacis-undecaprenyl phosphate + phosphate in the intracellular. undecaprenyl-diphosphate phosphohydrolase (EC 3.6.1.27), encoded by CTU_35260 or MetaCyc_GI0P_1496_MONOMER or MetaCyc_GI0P_3616_MONOMER or MetaCyc_GI0P_3924_MONOMER.
- undecaprenyldiphosphonato-N-acetylmuramoyl-L-alanyl-D-gamma-glutamyl-L-lysyl-D-alanyl-D-alanine + UMP(2-) <=> UDP-N-acetyl-alpha-D-muramoyl-L-alanyl-gamma-D-glutamyl-L-lysyl-D-alanyl-D-alanine + ditrans,octacis-undecaprenyl phosphate in the intracellular. UDPMurAc(oyl-L-Ala-D-gamma-Glu-L-Lys-D-Ala-D-Ala):undecaprenyl-phosphate phospho-N-acetylmuramoyl-pentapeptide-transferase (EC 2.7.8.13), encoded by CTU_07200.
- UDP-N-acetylmuramoyl-L-alanyl-D-glutamyl-6-carboxy-L-lysyl-D-alanyl-D-alanine + ditrans,octacis-undecaprenyl phosphate <=> N-acetylmuramoyl-L-alanyl-D-glutamyl-meso-2,6-diaminopimelyl-D-alanyl-D-alanine-diphosphoundecaprenol + UMP(2-) in the intracellular. UDP-N-acetylmuramoyl-L-alanyl-gamma-D-glutamyl-meso-2,6-diaminopimeloyl-D-alanyl-D-alanine:undecaprenyl-phosphate phospho-N-acetylmuramoyl-pentapeptide-transferase (EC 2.7.8.13), encoded by CTU_07200 or MetaCyc_GI0P_754_MONOMER.
- H(+) + N-acetylmuramoyl-L-alanyl-D-glutamyl-meso-2,6-diaminopimelyl-D-alanyl-D-alanine-diphosphoundecaprenyl-N-acetylglucosamine + UDP <=> N-acetylmuramoyl-L-alanyl-D-glutamyl-meso-2,6-diaminopimelyl-D-alanyl-D-alanine-diphosphoundecaprenol + UDP-N-acetyl-alpha-D-glucosamine(2-) in the intracellular. UDP-N-acetyl-D-glucosamine:undecaprenyl-diphospho-N-acetylmuramoyl-L-alanyl-gamma-D-glutamyl-meso-2,6-diaminopimeloyl-D-alanyl-D-alanine 4-beta-N-acetylglucosaminlytransferase (EC 2.4.1.227), encoded by CTU_07230 or MetaCyc_GI0P_757_MONOMER.
- UDP-N-acetyl-alpha-D-glucosamine(2-) + phosphoenolpyruvate <=> UDP-N-acetyl-3-O-(1-carboxylatovinyl)-alpha-D-glucosamine + phosphate in the intracellular. Phosphoenolpyruvate:UDP-N-acetyl-D-glucosamine 1-carboxyvinyl-transferase (EC 2.5.1.7), encoded by CTU_03890 or MetaCyc_GI0P_416_MONOMER.
- H(+) + undecaprenyldiphosphonato-N-acetyl-(N-acetylglucosaminyl)muramoyl-L-alanyl-gamma-D-glutamyl-L-lysyl-D-alanyl-D-alanine + UDP <=> undecaprenyldiphosphonato-N-acetylmuramoyl-L-alanyl-D-gamma-glutamyl-L-lysyl-D-alanyl-D-alanine + UDP-N-acetyl-alpha-D-glucosamine(2-) in the intracellular. UDP-N-acetyl-D-glucosamine:N-acetyl-alpha-D-muramyl(oyl-L-Ala-gamma-D-Glu-L-Lys-D-Ala-D-Ala)-diphosphoundecaprenol 4-beta-N-acetylglucosaminlytransferase (EC 2.4.1.227), encoded by CTU_07230 or MetaCyc_GI0P_757_MONOMER.

Subsystem: Peptidoglycan biosynthesis